MapMan bin: Multi-process regulation > phosphatidylinositol and inositol phosphate system > biosynthesis > inositol phosphate kinase activities > inositol polyphosphate kinase (ITPK)
Species: Tarenaya hassleriana
Database: MapMan bin assignment (PLAZA 5.0)
Identifier: 27.5.1.5.3
Parent bin: Multi-process regulation > phosphatidylinositol and inositol phosphate system > biosynthesis > inositol phosphate kinase activities

Genes assigned to this bin (5):
THA.LOC104799839, THA.LOC104804398, THA.LOC104807207, THA.LOC104825803, THA.LOC104827199
